Oxidative Phosphorylation in Sulfurospirillum barnesii SES 3
Subsystem of EMBL GEMs Sulfurospirillum barnesii SES 3, a genome-scale metabolic model of Sulfurospirillum barnesii SES 3. It holds 11 reactions and 8 genes.
The model file names no subsystems; reactions are grouped by the subsystem or pathway that their identifiers have in BiGG, VMH, KEGG or MetaCyc, so a group may be only a fragment of its pathway.

1. Cytochrome oxidase bd (ubiquinol-8: 2 protons) (CYTBD)
   2 H+ [cytosol] + 0.5 O2 [cytosol] + Ubiquinol-8 [cytosol] → H2O [cytosol] + Ubiquinone-8 [cytosol] + 2 H+ [extracellular space]
   Genes: WP_014769968.1 and WP_014769969.1

2. Cytochrome oxidase bd (ubiquinol-8: 2 protons) (periplasm) (CYTBDpp)
   2 H+ [cytosol] + 0.5 O2 [cytosol] + Ubiquinol-8 [cytosol] → H2O [cytosol] + Ubiquinone-8 [cytosol] + 2 H+ [periplasm]
   Genes: WP_014769968.1 and WP_014769969.1

3. Formate dehydrogenase (quinone-8: 2 protons) (FDH2), EC 1.2.2.1
   Formate [cytosol] + 3 H+ [cytosol] + Ubiquinone-8 [cytosol] → CO2 [cytosol] + Ubiquinol-8 [cytosol] + 2 H+ [extracellular space]
   Genes: WP_014768273.1

4. L-Lactate dehydrogenase (ubiquinone) (L_LACD2), EC 1.1.2.3
   L-Lactate + Ubiquinone-8 → Pyruvate + Ubiquinol-8  (cytosol)
   Genes: WP_014769055.1 and WP_014769056.1 and WP_014769545.1

5. NADPH Quinone Reductase (Ubiquinone-8) (NADPHQR2)
   H+ + NADPH + Ubiquinone-8 → NADP+ + Ubiquinol-8  (cytosol)
   Genes: WP_014769365.1

6. Thioredoxin reductase (NADPH) (TRDR), EC 1.8.1.9
   H+ + NADPH + Oxidized thioredoxin → NADP+ + Reduced thioredoxin  (cytosol)
   Genes: WP_014768562.1

7. Cytochrome oxidase bd (menaquinol-8: 2 protons) (periplasm) (CYTBD2pp)
   2 H+ [cytosol] + Menaquinol 8 [cytosol] + 0.5 O2 [cytosol] → H2O [cytosol] + Menaquinone 8 [cytosol] + 2 H+ [periplasm]
   Genes: WP_014769968.1 and WP_014769969.1

8. L-Lactate dehydrogenase (menaquinone) (L_LACD3), EC 1.1.2.3
   L-Lactate + Menaquinone 8 → Menaquinol 8 + Pyruvate  (cytosol)
   Genes: WP_014769055.1 and WP_014769056.1 and WP_014769545.1

9. NADPH Quinone Reductase (Menaquinone-8) (NADPHQR3)
   H+ + Menaquinone 8 + NADPH → Menaquinol 8 + NADP+  (cytosol)
   Genes: WP_014769365.1

10. Dimethyl sulfoxide reductase (Demethylmenaquinol 8) (DMSOR2e)
   2-Demethylmenaquinol 8 [cytosol] + Dimethyl sulfoxide [extracellular space] → 2-Demethylmenaquinone 8 [cytosol] + Dimethyl sulfide [extracellular space] + H2O [extracellular space]

11. NADPH Quinone Reductase (2-Demethylmenaquinone-8) (NADPHQR4)
   2-Demethylmenaquinone 8 + H+ + NADPH → 2-Demethylmenaquinol 8 + NADP+  (cytosol)
   Genes: WP_014769365.1

Genes: WP_014769968.1, WP_014769969.1, WP_014768273.1, WP_014769055.1, WP_014769056.1, WP_014769545.1, WP_014769365.1, WP_014768562.1